Purine synthesis in Bacteroides pectinophilus ATCC 43243
Subsystem of AGORA2 Bacteroides pectinophilus ATCC 43243, a genome-scale metabolic model of Bacteroides pectinophilus ATCC 43243, version 2.01. It holds 11 reactions and 10 genes.

1. adenylsuccinate lyase (ADSL1r), EC 4.3.2.2
   N6-(1,2-Dicarboxyethyl)-AMP ⇌ AMP + Fumarate  (cytosol)
   Genes: 483218.5.peg.2105

2. adenylosuccinate lyase (ADSL2r), EC 4.3.2.2
   (S)-2-[5-Amino-1-(5-phospho-D-ribosyl)imidazole-4-carboxamido]succinate ⇌ 5-Amino-1-(5-Phospho-D-ribosyl)imidazole-4-carboxamide + Fumarate  (cytosol)
   Genes: 483218.5.peg.2105

3. Phosphoribosylaminoimidazolecarboxamide Formyltransferase (AICART), EC 2.1.2.3
   10-Formyltetrahydrofolate + 5-Amino-1-(5-Phospho-D-ribosyl)imidazole-4-carboxamide ⇌ 5-Formamido-1-(5-phospho-D-ribosyl)imidazole-4-carboxamide + 5,6,7,8-Tetrahydrofolate  (cytosol)
   Genes: 483218.5.2128_12.peg

4. IMP Cyclohydrolase (IMPC), EC 2.1.2.3, 3.5.4.10
   H2O + IMP ⇌ 5-Formamido-1-(5-phospho-D-ribosyl)imidazole-4-carboxamide  (cytosol)
   Genes: 483218.5.2129.peg

5. Glutamine Phosphoribosyldiphosphate Amidotransferase (GLUPRT), EC 2.4.2.14
   L-glutamine + H2O + 5-Phospho-alpha-D-ribose 1-diphosphate → L-glutamate + Diphosphate + 5-Phospho-beta-D-ribosylamine  (cytosol)
   Genes: 483218.5.1537.peg

6. phosphoribosylglycinamide synthetase (PRAGS), EC 6.3.4.13
   ATP + Glycine + 5-Phospho-beta-D-ribosylamine → ADP + N1-(5-Phospho-D-ribosyl)glycinamide + H+ + phosphate  (cytosol)
   Genes: 483218.5.2206.peg

7. phosphoribosylglycinamide formyltransferase, irreversible (GARFTi), EC 2.1.2.2
   10-Formyltetrahydrofolate + N1-(5-Phospho-D-ribosyl)glycinamide → N2-Formyl-N1-(5-phospho-D-ribosyl)glycinamide + H+ + 5,6,7,8-Tetrahydrofolate  (cytosol)
   Genes: 483218.5.2207_3.peg

8. Phosphoribosylformylglycinamidine Synthase (PRFGS), EC 6.3.5.3
   ATP + N2-Formyl-N1-(5-phospho-D-ribosyl)glycinamide + L-glutamine + H2O → ADP + 2-(Formamido)-N1-(5-phospho-D-ribosyl)acetamidine + L-glutamate + H+ + phosphate  (cytosol)
   Genes: 483218.5.1723_5_6.peg or 483218.5.1723_5_6.peg

9. phosphoribosylaminoimidazole synthase (PRAIS), EC 6.3.3.1
   ATP + 2-(Formamido)-N1-(5-phospho-D-ribosyl)acetamidine → ADP + 5-amino-1-(5-phospho-D-ribosyl)imidazole + 2 H+ + phosphate  (cytosol)
   Genes: 483218.5.2208_8.peg

10. Phosphoribosylaminoimidazole carboxylase (AIRC4), EC 4.1.1.21
   5-amino-1-(5-phospho-D-ribosyl)imidazole + ATP + Bicarbonate → 5-amino-1-(5-phospho-D-ribosyl)imidazole-4-carboxylate + ADP + H+ + phosphate  (cytosol)
   Genes: 483218.5.2209_9.peg

11. phosphoribosylaminoimidazolesuccinocarboxamide synthase (PRASCSi), EC 6.3.2.6
   5-amino-1-(5-phospho-D-ribosyl)imidazole-4-carboxylate + L-aspartate + ATP → (S)-2-[5-Amino-1-(5-phospho-D-ribosyl)imidazole-4-carboxamido]succinate + ADP + H+ + phosphate  (cytosol)
   Genes: 483218.5.1536_10.peg

Genes: 483218.5.peg.2105, 483218.5.2128_12.peg, 483218.5.2209_9.peg, 483218.5.2207_3.peg, 483218.5.1537.peg, 483218.5.2129.peg, 483218.5.2206.peg, 483218.5.2208_8.peg, 483218.5.1536_10.peg, 483218.5.1723_5_6.peg